Glycolysis in Arcobacter acticola

Class: Carbohydrate degradation. Proteins placed by automatic annotation (unreviewed entries).

Sub-pathway: D-glyceraldehyde 3-phosphate and glycerone phosphate from D-glucose
Step 2 of 4: glucose-6-phosphate isomerase (EC 5.3.1.9). Genes: pgi (AACT_1088, A0A6M8EIA6), pgiB (AACT_0287, A0A6M8ESJ5)
  alpha-D-glucose 6-phosphate = beta-D-fructose 6-phosphate [RHEA:11816]
Step 4 of 4: fructose-bisphosphate aldolase (EC 4.1.2.13). Genes: fbaA (AACT_0579, A0A6M8EEN4)
  beta-D-fructose 1,6-bisphosphate = D-glyceraldehyde 3-phosphate + dihydroxyacetone phosphate [RHEA:14729]

Sub-pathway: D-glyceraldehyde 3-phosphate from glycerone phosphate
Step 1 of 1: triose-phosphate isomerase (EC 5.3.1.1). Genes: tpiA (AACT_2727, A0A6M8EZ11)
  D-glyceraldehyde 3-phosphate = dihydroxyacetone phosphate [RHEA:18585]

Sub-pathway: pyruvate from D-glyceraldehyde 3-phosphate
Step 2 of 5: phosphoglycerate kinase (EC 2.7.2.3). Genes: pgk (AACT_2728, A0A6M8EML5)
  (2R)-3-phosphoglycerate + ATP = (2R)-3-phospho-glyceroyl phosphate + ADP [RHEA:14801]
Step 3 of 5: phosphoglycerate mutase (2,3-diphosphoglycerate-dependent) (EC 5.4.2.11); phosphoglycerate mutase (2,3-diphosphoglycerate-independent) (EC 5.4.2.12). Genes: pgm (AACT_2546, A0A6M8ENG0)
  (2R)-2-phosphoglycerate = (2R)-3-phosphoglycerate [RHEA:15901]
Step 4 of 5: phosphopyruvate hydratase (EC 4.2.1.11). Genes: eno (AACT_2839, A0A6M8EIG1)
  (2R)-2-phosphoglycerate = phosphoenolpyruvate + H2O [RHEA:10164]
Step 5 of 5: pyruvate kinase (EC 2.7.1.40). Genes: pykF1 (AACT_0285, A0A6M8E8H5), pykF3 (AACT_1901, A0A6M8ELW8), pykF2 (AACT_0437, A0A6M8ET81)
  pyruvate + ATP = phosphoenolpyruvate + ADP + H(+) [RHEA:18157]
